Pyruvate metabolism - Corynebacterium macginleyi
KEGG pathway cmf00620
Organism: Corynebacterium macginleyi (Prokaryotes > Bacteria > Actinomycetota > Corynebacterium)
Projected from a reference pathway through KEGG orthologs, so not all of it need apply to this organism.
Class: Metabolism > Carbohydrate metabolism

## Pyruvate oxidation, pyruvate => acetyl-CoA (module M00307, complete in this genome)
1) Pyruvate + Thiamin diphosphate => 2-(alpha-Hydroxyethyl)thiamine diphosphate. Pyruvate + Thiamin diphosphate <=> 2-(alpha-Hydroxyethyl)thiamine diphosphate + CO2 (R00014, EC 1.2.4.1). Catalysed by pyruvate dehydrogenase E1 component: aceE (GWO64_003855).
2) 2-(alpha-Hydroxyethyl)thiamine diphosphate + Enzyme N6-(lipoyl)lysine <=> [Dihydrolipoyllysine-residue acetyltransferase] S-acetyldihydrolipoyllysine + Thiamin diphosphate (R03270, EC 1.2.4.1). Catalysed by pyruvate dehydrogenase E1 component: aceE.
3) [Dihydrolipoyllysine-residue acetyltransferase] S-acetyldihydrolipoyllysine <=> Acetyl-CoA + Enzyme N6-(dihydrolipoyl)lysine. Acetyl-CoA + Enzyme N6-(dihydrolipoyl)lysine <=> CoA + [Dihydrolipoyllysine-residue acetyltransferase] S-acetyldihydrolipoyllysine (R02569, EC 2.3.1.12). Catalysed by pyruvate dehydrogenase E2 component (dihydrolipoyllysine-residue acetyltransferase): sucB (GWO64_004050).
Alternative to steps 1-3: Pyruvate => Acetyl-CoA. Pyruvate + CoA + NAD+ <=> Acetyl-CoA + CO2 + NADH + H+ (R00209, EC 1.2.1.104). Catalysed by pyruvate dehydrogenase E1 component: aceE; dihydrolipoyl dehydrogenase: lpdA (GWO64_001280); pyruvate dehydrogenase E2 component (dihydrolipoyllysine-residue acetyltransferase): sucB.
4) Enzyme N6-(dihydrolipoyl)lysine <=> Enzyme N6-(lipoyl)lysine. Enzyme N6-(dihydrolipoyl)lysine + NAD+ <=> Enzyme N6-(lipoyl)lysine + NADH + H+ (R07618, EC 1.8.1.4). Catalysed by dihydrolipoyl dehydrogenase: lpdA.

## Phosphate acetyltransferase-acetate kinase pathway, acetyl-CoA => acetate (module M00579, complete in this genome)
1) Acetyl-CoA <=> Acetyl phosphate. Acetyl-CoA + Orthophosphate <=> CoA + Acetyl phosphate (R00230, EC 2.3.1.8). Catalysed by phosphate acetyltransferase: pta (GWO64_010750).
2) Acetyl phosphate <=> Acetate. ATP + Acetate <=> ADP + Acetyl phosphate (R00315, EC 2.7.2.1). Catalysed by acetate kinase: GWO64_010745.

## Further reactions
Oxaloacetate <=> (S)-Malate. (S)-Malate + NAD+ <=> Oxaloacetate + NADH + H+ (R00342, EC 1.1.1.37). Catalysed by malate dehydrogenase: GWO64_003255.
Phosphoenolpyruvate => Pyruvate. ATP + Pyruvate <=> ADP + Phosphoenolpyruvate (R00200, EC 2.7.1.40). Catalysed by pyruvate kinase: pyk (GWO64_004545).
Acetyl phosphate => Acetate. Acetyl phosphate + H2O <=> Acetate + Orthophosphate (R00317, EC 3.6.1.7). Catalysed by acylphosphatase: GWO64_004595.
Acetyl-CoA + Formate <=> Pyruvate. Acetyl-CoA + Formate <=> CoA + Pyruvate (R00212, EC 2.3.1.54). Catalysed by formate C-acetyltransferase: pflB (GWO64_002835).
Pyruvate => Oxaloacetate. ATP + Pyruvate + HCO3- <=> ADP + Orthophosphate + Oxaloacetate (R00344, EC 6.4.1.1). Catalysed by pyruvate carboxylase: GWO64_009785.
Pyruvate => Acetate. Pyruvate + Ubiquinone + H2O <=> Acetate + Ubiquinol + CO2 (R03145, EC 1.2.5.1). Catalysed by pyruvate dehydrogenase (quinone): GWO64_010315.
Acetate <=> Acetyl-CoA. Succinyl-CoA + Acetate <=> Acetyl-CoA + Succinate (R10343, EC 2.8.3.18). Catalysed by succinyl-CoA:acetate CoA-transferase: GWO64_010115.
Acetyl-CoA => Malonyl-CoA. ATP + Acetyl-CoA + HCO3- <=> ADP + Orthophosphate + Malonyl-CoA (R00742, EC 6.4.1.2). Catalysed by acetyl-CoA/propionyl-CoA/long-chain acyl-CoA carboxylase, biotin carboxylase, biotin carboxyl carrier protein: GWO64_009265, GWO64_009745.
Acetyl-CoA => alpha-Isopropylmalate. alpha-Isopropylmalate + CoA <=> Acetyl-CoA + 3-Methyl-2-oxobutanoic acid + H2O (R01213, EC 2.3.3.13). Catalysed by 2-isopropylmalate synthase: leuA (GWO64_001010).
Phosphoenolpyruvate => Pyruvate. Nucleoside triphosphate + Pyruvate <=> NDP + Phosphoenolpyruvate (R02320, EC 2.7.1.40). Catalysed by pyruvate kinase: pyk.
Oxaloacetate <=> Phosphoenolpyruvate. GTP + Oxaloacetate <=> GDP + Phosphoenolpyruvate + CO2 (R00431, EC 4.1.1.32). Catalysed by phosphoenolpyruvate carboxykinase (GTP): GWO64_011220.
Oxaloacetate <=> Phosphoenolpyruvate. ITP + Oxaloacetate <=> IDP + Phosphoenolpyruvate + CO2 (R00726, EC 4.1.1.32). Catalysed by phosphoenolpyruvate carboxykinase (GTP): GWO64_011220.
(S)-Malate <=> Fumarate. (S)-Malate <=> Fumarate + H2O (R01082, EC 4.2.1.2). Catalysed by fumarate hydratase, class II: GWO64_007875.
(S)-Malate <=> Oxaloacetate. (S)-Malate + FAD <=> Oxaloacetate + FADH2 (R01257, EC 1.1.5.4). Catalysed by malate dehydrogenase (quinone): mqo (GWO64_004835).
(S)-Lactate <=> Pyruvate. (S)-Lactate + NAD+ <=> Pyruvate + NADH + H+ (R00703, EC 1.1.1.27). Catalysed by L-lactate dehydrogenase: GWO64_011440.
Ethanol <=> Acetaldehyde. Ethanol + NADP+ <=> Acetaldehyde + NADPH + H+ (R00746, EC 1.1.1.2). Catalysed by alcohol dehydrogenase (NADP+): GWO64_007025.
Acetaldehyde <=> Acetate. Acetaldehyde + NADP+ + H2O <=> Acetate + NADPH + H+ (R00711, EC 1.2.1.-). Catalysed by aldehyde dehydrogenase: GWO64_010915.
(R)-S-Lactoylglutathione => (R)-Lactate. (R)-S-Lactoylglutathione + H2O <=> Glutathione + (R)-Lactate (R01736, EC 3.1.2.6). Catalysed by hydroxyacylglutathione hydrolase: GWO64_005550.

## Modules complete in this genome
Phosphate acetyltransferase-acetate kinase pathway, acetyl-CoA => acetate (M00579)
Pyruvate oxidation, pyruvate => acetyl-CoA (M00307)
